A KEGG organism pathway
Organism: Methylocaldum szegediense (Prokaryotes > Bacteria > other Gammaproteobacteria > Methylocaldum)
Genes are placed on KEGG's reference pathway by orthology. The organism may not use every step.

## Genes
- MSZNOR_RRNA1: ribosomal RNA 16S ribosomal RNA [K01977]
- MSZNOR_RRNA4: ribosomal RNA 16S ribosomal RNA [K01977]
- MSZNOR_RRNA2: ribosomal RNA 23S ribosomal RNA [K01980]
- MSZNOR_RRNA5: ribosomal RNA 23S ribosomal RNA [K01980]
- MSZNOR_RRNA3: ribosomal RNA 5S ribosomal RNA [K01985]
- MSZNOR_RRNA6: ribosomal RNA 5S ribosomal RNA [K01985]
- rpsA (MSZNOR_3541): 30S ribosomal subunit protein S1 [K02945]
- rpsB (MSZNOR_3618): 30S ribosomal subunit protein S2 [K02967]
- rpsC (MSZNOR_3573): 30S ribosomal subunit protein S3 [K02982]
- rpsD (MSZNOR_3590): 30S ribosomal subunit protein S4 [K02986]
- rpsE (MSZNOR_3584): 30S ribosomal subunit protein S5 [K02988]
- rpsF (MSZNOR_0721): 30S ribosomal subunit protein S6 [K02990]
- rpsG (MSZNOR_3564): 30S ribosomal subunit protein S7 [K02992]
- rpsH (MSZNOR_3581): 30S ribosomal subunit protein S8 [K02994]
- rpsI (MSZNOR_3465): 30S ribosomal subunit protein S9 [K02996]
- rpsJ (MSZNOR_3567): 30S ribosomal subunit protein S10 [K02946]
- rpsK (MSZNOR_3589): 30S ribosomal subunit protein S11 [K02948]
- rpsL (MSZNOR_3563): 30S ribosomal subunit protein S12 [K02950]
- rpsM (MSZNOR_3588): 30S ribosomal subunit protein S13 [K02952]
- rpsN (MSZNOR_3579): 30S ribosomal subunit protein S14 [K02954]
- rpsO (MSZNOR_0501): 30S ribosomal subunit protein S15 [K02956]
- rpsP (MSZNOR_3635): 30S ribosomal subunit protein S16 [K02959]
- rpsQ (MSZNOR_3576): 30S ribosomal subunit protein S17 [K02961]
- rpsR (MSZNOR_0723): 30S ribosomal subunit protein S18 [K02963]
- rpsT (MSZNOR_2928): 30S ribosomal subunit protein S20 [K02968]
- rpsU (MSZNOR_4294): 30S ribosomal subunit protein S21 [K02970]
- rplA (MSZNOR_2780): 50S ribosomal subunit protein L1 [K02863]
- rplB (MSZNOR_3571): 50S ribosomal subunit protein L2 [K02886]
- rplC (MSZNOR_3568): 50S ribosomal subunit protein L3 [K02906]
- rplD (MSZNOR_3569): 50S ribosomal subunit protein L4 [K02926]
- rplF (MSZNOR_3582): 50S ribosomal subunit protein L6 [K02933]
- rplI (MSZNOR_0725): 50S ribosomal subunit protein L9 [K02939]
- rplJ (MSZNOR_2778): 50S ribosomal subunit protein L10 [K02864]
- rplK (MSZNOR_2781): 50S ribosomal subunit protein L11 [K02867]
- rplL (MSZNOR_2777): 50S ribosomal subunit protein L12 [K02935]
- rplM (MSZNOR_3464): 50S ribosomal subunit protein L13 [K02871]
- rplN (MSZNOR_3577): 50S ribosomal subunit protein L14 [K02874]
- rplO (MSZNOR_3586): 50S ribosomal subunit protein L15 [K02876]
- rplP (MSZNOR_3574): 50S ribosomal subunit protein L16 [K02878]
- rplQ (MSZNOR_3592): 50S ribosomal protein L17 [K02879]
- rplR (MSZNOR_3583): 50S ribosomal subunit protein L18 [K02881]
- rplS (MSZNOR_3638): 50S ribosomal subunit protein L19 [K02884]
- rplT (MSZNOR_4907): 50S ribosomal subunit protein L20 [K02887]
- rplU (MSZNOR_2924): 50S ribosomal subunit protein L21 [K02888]
- rplV (MSZNOR_3572): 50S ribosomal subunit protein L22 [K02890]
- rplW (MSZNOR_3570): 50S ribosomal subunit protein L23 [K02892]
- rplX (MSZNOR_3578): 50S ribosomal subunit protein L24 [K02895]
- rplY (MSZNOR_2786): 50S ribosomal protein L25 [K02897]
- rpmA (MSZNOR_2925): 50S ribosomal subunit protein L27 [K02899]
- rpmB (MSZNOR_3088): 50S ribosomal subunit protein L28 [K02902]
- rpmC (MSZNOR_3575): 50S ribosomal subunit protein L29 [K02904]
- rpmD (MSZNOR_3585): 50S ribosomal subunit protein L30 [K02907]
- rpmE (MSZNOR_3815): 50S ribosomal subunit protein L31 [K02909]
- rpmF (MSZNOR_3755): 50S ribosomal subunit protein L32 [K02911]
- rpmG (MSZNOR_3089): 50S ribosomal subunit protein L33 [K02913]
- rpmI (MSZNOR_4906): 50S ribosomal subunit protein L35 [K02916]

This pathway is Ribosome - Methylocaldum szegediense.
KEGG pathway msze03010
Class: Genetic Information Processing > Translation
